Protein modification > phosphorylation > TKL protein kinase superfamily > URK kinase families > protein kinase (URK-1)
Musa acuminata, MapMan bin assignment (PLAZA 5.0)

Identifier: 18.4.1.29.1
Parent bin: Protein modification > phosphorylation > TKL protein kinase superfamily > URK kinase families

Genes assigned to this bin (3):
- Ma09_g30100
- Ma07_g07810
- Ma06_g20990
